# Vesicle trafficking > post-Golgi trafficking

Organism: Gossypium hirsutum
Source: MapMan bin assignment (PLAZA 5.0)

Vesicle trafficking > post-Golgi trafficking > clathrin coated vesicle (CCV) machinery (174):
Gohir.1Z050099, Gohir.A01G011100, Gohir.A01G076501, Gohir.A01G103800, Gohir.A01G117000, Gohir.A01G141400, Gohir.A01G143000, Gohir.A02G109900, Gohir.A02G119100, Gohir.A02G165400, Gohir.A02G166900, Gohir.A02G178450, Gohir.A03G001700, Gohir.A03G019300, Gohir.A03G113266, Gohir.A03G119000, Gohir.A03G136700, Gohir.A03G141000, Gohir.A03G157500, Gohir.A03G169200, Gohir.A04G020300, Gohir.A04G110600, Gohir.A04G142100, Gohir.A04G143200, Gohir.A04G143700,
Gohir.A05G000200, Gohir.A05G002400, Gohir.A05G027200, Gohir.A05G053600, Gohir.A05G128000, Gohir.A05G146400, Gohir.A05G195900, Gohir.A05G220200, Gohir.A05G301800, Gohir.A05G309300, Gohir.A05G329200, Gohir.A05G330700, Gohir.A05G349133, Gohir.A06G004400, Gohir.A06G008800, Gohir.A06G011400, Gohir.A06G032608, Gohir.A06G098210, Gohir.A06G162600, Gohir.A06G188875, Gohir.A06G210000, Gohir.A07G028400, Gohir.A07G037000, Gohir.A07G082200, Gohir.A07G162300,
Gohir.A07G171600, Gohir.A07G194800, Gohir.A08G003300, Gohir.A08G016300, Gohir.A08G023424, Gohir.A08G082000, Gohir.A08G084500, Gohir.A08G148700, Gohir.A08G184000, Gohir.A08G230400, Gohir.A08G251000, Gohir.A09G034100, Gohir.A09G092000, Gohir.A09G231700, Gohir.A10G003500, Gohir.A10G024000, Gohir.A10G074700, Gohir.A10G239800, Gohir.A11G030200, Gohir.A11G145800, Gohir.A11G153000, Gohir.A12G012100, Gohir.A12G013650, Gohir.A12G052100, Gohir.A12G064766,
Gohir.A12G070200, Gohir.A12G144500, Gohir.A12G201100, Gohir.A12G266900, Gohir.A13G014600, Gohir.A13G065400, Gohir.A13G076901, Gohir.A13G086200, Gohir.A13G176600, Gohir.A13G194600, Gohir.D01G011500, Gohir.D01G064000, Gohir.D01G089100, Gohir.D01G105500, Gohir.D01G132800, Gohir.D01G134900, Gohir.D01G156500, Gohir.D02G137600, Gohir.D02G142300, Gohir.D02G159900, Gohir.D02G163900, Gohir.D02G169500, Gohir.D02G180700, Gohir.D02G192400, Gohir.D03G013100,
Gohir.D03G059900, Gohir.D03G069300, Gohir.D03G149700, Gohir.D03G170600, Gohir.D04G067300, Gohir.D04G068800, Gohir.D04G150900, Gohir.D04G186500, Gohir.D04G186800, Gohir.D04G188000, Gohir.D05G000400, Gohir.D05G003000, Gohir.D05G029100, Gohir.D05G057400, Gohir.D05G132500, Gohir.D05G148800, Gohir.D05G199000, Gohir.D05G222800, Gohir.D05G301500, Gohir.D05G308866, Gohir.D05G310100, Gohir.D05G366200, Gohir.D06G000200, Gohir.D06G004400, Gohir.D06G008800,
Gohir.D06G031900, Gohir.D06G099800, Gohir.D06G106900, Gohir.D06G168100, Gohir.D06G197450, Gohir.D06G203700, Gohir.D06G211001, Gohir.D07G032500, Gohir.D07G041200, Gohir.D07G088700, Gohir.D07G161600, Gohir.D07G168800, Gohir.D07G178300, Gohir.D07G201200, Gohir.D08G013700, Gohir.D08G026350, Gohir.D08G026400, Gohir.D08G091400, Gohir.D08G094100, Gohir.D08G169800, Gohir.D08G202500, Gohir.D08G250800, Gohir.D08G272500, Gohir.D09G035000, Gohir.D09G091900,
Gohir.D09G232800, Gohir.D10G003500, Gohir.D10G024700, Gohir.D10G076700, Gohir.D10G251700, Gohir.D11G028800, Gohir.D11G151800, Gohir.D11G159800, Gohir.D11G189600, Gohir.D11G197100, Gohir.D12G012500, Gohir.D12G014400, Gohir.D12G050500, Gohir.D12G064800, Gohir.D12G088600, Gohir.D12G149100, Gohir.D12G203900, Gohir.D12G267400, Gohir.D13G015800, Gohir.D13G056300, Gohir.D13G076450, Gohir.D13G099100, Gohir.D13G183100, Gohir.D13G200300

Vesicle trafficking > post-Golgi trafficking > coat protein recruiting (110):
Gohir.A01G020900, Gohir.A01G161700, Gohir.A01G220500, Gohir.A03G000600, Gohir.A03G056400, Gohir.A03G111400, Gohir.A03G138700, Gohir.A03G151900, Gohir.A03G170000, Gohir.A04G026300, Gohir.A04G081500, Gohir.A04G111200, Gohir.A05G006100, Gohir.A05G022300, Gohir.A05G037300, Gohir.A05G062500, Gohir.A05G110500, Gohir.A05G164601, Gohir.A05G314000, Gohir.A05G358300, Gohir.A05G368850, Gohir.A06G201900, Gohir.A07G018300, Gohir.A07G221600, Gohir.A08G031500,
Gohir.A08G040000, Gohir.A08G086700, Gohir.A08G120900, Gohir.A08G133600, Gohir.A08G222800, Gohir.A09G013266, Gohir.A09G157700, Gohir.A09G199000, Gohir.A09G220700, Gohir.A10G004100, Gohir.A10G020100, Gohir.A11G030600, Gohir.A11G081300, Gohir.A11G107500, Gohir.A11G196700, Gohir.A11G224206, Gohir.A11G300500, Gohir.A11G303700, Gohir.A12G012500, Gohir.A12G122400, Gohir.A12G155000, Gohir.A12G208100, Gohir.A13G026700, Gohir.A13G043400, Gohir.A13G113300,
Gohir.A13G143700, Gohir.A13G151932, Gohir.A13G176800, Gohir.D01G019400, Gohir.D01G149100, Gohir.D01G209500, Gohir.D02G136000, Gohir.D02G161600, Gohir.D02G175100, Gohir.D02G193100, Gohir.D03G110100, Gohir.D03G171600, Gohir.D04G046500, Gohir.D04G055800, Gohir.D04G120100, Gohir.D04G151500, Gohir.D04G190850, Gohir.D04G190951, Gohir.D05G023800, Gohir.D05G038800, Gohir.D05G065000, Gohir.D05G110900, Gohir.D05G167600, Gohir.D05G361700, Gohir.D06G219866,
Gohir.D06G219932, Gohir.D07G018100, Gohir.D07G134400, Gohir.D07G228300, Gohir.D08G042600, Gohir.D08G050100, Gohir.D08G096100, Gohir.D08G141900, Gohir.D08G154800, Gohir.D08G243100, Gohir.D09G011900, Gohir.D09G153000, Gohir.D09G193300, Gohir.D09G223000, Gohir.D10G004100, Gohir.D10G020900, Gohir.D11G029300, Gohir.D11G085900, Gohir.D11G112300, Gohir.D11G202900, Gohir.D11G237800, Gohir.D11G315300, Gohir.D11G319000, Gohir.D12G012901, Gohir.D12G012951,
Gohir.D12G013000, Gohir.D12G126100, Gohir.D12G158200, Gohir.D12G210700, Gohir.D13G025500, Gohir.D13G041900, Gohir.D13G057801, Gohir.D13G116500, Gohir.D13G148500, Gohir.D13G183300

Vesicle trafficking > post-Golgi trafficking > vacuolar protein sorting (41):
Gohir.A05G259600, Gohir.A12G050200, Gohir.D03G008600, Gohir.D12G048500, Gohir.D06G062100, Gohir.A02G171500, Gohir.A10G095101, Gohir.A13G196600, Gohir.A10G082914, Gohir.D01G008600, Gohir.D05G025600, Gohir.D12G092800, Gohir.D02G107900, Gohir.D09G113200, Gohir.D01G104250, Gohir.A03G182900, Gohir.A05G024100, Gohir.D10G092800, Gohir.D13G201900, Gohir.D05G276500, Gohir.D02G204500, Gohir.A06G063400, Gohir.D01G090951, Gohir.A09G213662, Gohir.D07G006200,
Gohir.A12G087600, Gohir.A11G174300, Gohir.A03G087900, Gohir.A10G151201, Gohir.A01G008900, Gohir.A07G005800, Gohir.D11G181500, Gohir.D09G215050, Gohir.A05G274300, Gohir.D10G105400, Gohir.A10G082921, Gohir.A13G046400, Gohir.D13G045500, Gohir.D05G261600, Gohir.A09G116100, Gohir.D10G115100

Vesicle trafficking > post-Golgi trafficking > vesicle tethering (410):
Gohir.A03G177300, Gohir.D06G134900, Gohir.A12G125100, Gohir.A05G022700, Gohir.A04G054800, Gohir.A08G203300, Gohir.D11G221500, Gohir.D09G076500, Gohir.D08G181000, Gohir.A11G131950, Gohir.D06G209200, Gohir.D13G199266, Gohir.D10G069800, Gohir.D02G156800, Gohir.D08G258900, Gohir.D06G102200, Gohir.A11G028700, Gohir.A09G144700, Gohir.A10G072900, Gohir.A12G092466, Gohir.A12G028200, Gohir.A08G230900, Gohir.D08G251300, Gohir.A07G029000, Gohir.A07G214200,
Gohir.A10G200700, Gohir.A08G160766, Gohir.D05G252400, Gohir.A01G059500, Gohir.D09G224700, Gohir.D10G237800, Gohir.D06G053000, Gohir.D01G015400, Gohir.D04G091900, Gohir.D10G004400, Gohir.D10G130800, Gohir.A03G215800, Gohir.A03G046100, Gohir.A08G028500, Gohir.A05G354700, Gohir.D05G273700, Gohir.A12G166800, Gohir.A01G015400, Gohir.A12G239900, Gohir.D10G035500, Gohir.A13G147900, Gohir.D05G093100, Gohir.A06G133200, Gohir.A07G189100, Gohir.D12G198733,
Gohir.D11G290000, Gohir.A05G251400, Gohir.A07G030400, Gohir.A06G199600, Gohir.A04G020900, Gohir.D01G208600, Gohir.D09G087100, Gohir.D06G100800, Gohir.A08G056000, Gohir.D13G033400, Gohir.D09G030100, Gohir.D04G058400, Gohir.A05G271500, Gohir.A11G323400, Gohir.D01G045500, Gohir.A03G193900, Gohir.D08G046200, Gohir.D05G156200, Gohir.D05G348200, Gohir.D08G090300, Gohir.A07G209800, Gohir.D08G039200, Gohir.A07G106066, Gohir.D01G042724, Gohir.D07G220700,
Gohir.A10G034800, Gohir.A04G079800, Gohir.D02G018100, Gohir.D10G224500, Gohir.D12G102300, Gohir.D09G170550, Gohir.A08G242800, Gohir.D04G156800, Gohir.D05G017200, Gohir.A13G193466, Gohir.D06G060300, Gohir.A08G020000, Gohir.D13G049700, Gohir.A02G115800, Gohir.A04G037000, Gohir.A06G040500, Gohir.D11G103500, Gohir.A08G101725, Gohir.D07G034250, Gohir.A11G279100, Gohir.D04G010200, Gohir.A11G205700, Gohir.A11G052100, Gohir.A05G302500, Gohir.D01G206933,
Gohir.D10G070400, Gohir.A05G384000, Gohir.D11G137833, Gohir.D05G097800, Gohir.D02G226800, Gohir.A07G006500, Gohir.D07G005500, Gohir.D09G082400, Gohir.D05G131500, Gohir.A01G219500, Gohir.A02G016400, Gohir.D11G259900, Gohir.D09G163800, Gohir.D12G027800, Gohir.A12G099300, Gohir.D05G248500, Gohir.A01G142400, Gohir.A10G081000, Gohir.A05G097700, Gohir.D10G078100, Gohir.D05G180300, Gohir.A01G218050, Gohir.A10G061000, Gohir.D07G215850, Gohir.D07G169200,
Gohir.A05G084400, Gohir.D11G027100, Gohir.A13G021100, Gohir.A10G099100, Gohir.A02G165200, Gohir.A06G208301, Gohir.A04G035200, Gohir.A03G033500, Gohir.D03G063700, Gohir.A02G092700, Gohir.D07G200100, Gohir.D11G054700, Gohir.D10G024900, Gohir.D11G080000, Gohir.D13G020700, Gohir.A03G060300, Gohir.D07G105100, Gohir.D10G008300, Gohir.D11G156360, Gohir.A10G101500, Gohir.A13G090400, Gohir.D13G094900, Gohir.A06G066600, Gohir.D13G234300, Gohir.A11G003600,
Gohir.A10G004400, Gohir.A09G076600, Gohir.D11G296200, Gohir.A11G051300, Gohir.A06G140500, Gohir.A07G194000, Gohir.D02G237400, Gohir.D07G140700, Gohir.A09G047000, Gohir.A11G093000, Gohir.D07G091100, Gohir.A03G112000, Gohir.D11G284801, Gohir.D06G161200, Gohir.D04G108800, Gohir.D09G122500, Gohir.D04G004600, Gohir.A12G116600, Gohir.A12G268700, Gohir.D04G126400, Gohir.A08G035500, Gohir.D03G105700, Gohir.A10G156500, Gohir.D11G219500, Gohir.A10G024325,
Gohir.A09G158700, Gohir.A06G054000, Gohir.A11G184400, Gohir.D08G065300, Gohir.A06G195400, Gohir.A09G087400, Gohir.D02G201000, Gohir.D12G044100, Gohir.D02G186100, Gohir.A01G067000, Gohir.D04G124800, Gohir.A07G106132, Gohir.D08G114200, Gohir.A03G005600, Gohir.D01G221800, Gohir.D08G184900, Gohir.A06G100000, Gohir.D10G216600, Gohir.A13G098900, Gohir.A13G052300, Gohir.D08G263700, Gohir.D01G063200, Gohir.D07G231800, Gohir.D10G125800, Gohir.D02G111200,
Gohir.A11G282734, Gohir.A08G025900, Gohir.D01G219800, Gohir.D12G093600, Gohir.D07G034300, Gohir.D06G031000, Gohir.D05G016000, Gohir.D10G048301, Gohir.A10G141300, Gohir.A01G137682, Gohir.D04G119100, Gohir.A01G229900, Gohir.A03G162800, Gohir.D11G012900, Gohir.A09G082500, Gohir.D12G269200, Gohir.D10G085700, Gohir.D07G189800, Gohir.A02G092901, Gohir.A07G183000, Gohir.A07G101000, Gohir.A02G129000, Gohir.D12G120100, Gohir.D04G116500, Gohir.D12G110000,
Gohir.A11G016000, Gohir.A05G143900, Gohir.A08G139100, Gohir.A08G003200, Gohir.A06G126100, Gohir.D09G140500, Gohir.D11G342500, Gohir.A06G031900, Gohir.D12G083100, Gohir.A11G019000, Gohir.D05G087200, Gohir.A01G231700, Gohir.A07G086000, Gohir.D06G166300, Gohir.D12G266250, Gohir.D13G152500, Gohir.A07G177200, Gohir.A12G086900, Gohir.D11G114600, Gohir.A08G198200, Gohir.D11G137900, Gohir.D13G068400, Gohir.D08G036400, Gohir.A05G299100, Gohir.D10G089000,
Gohir.A09G030500, Gohir.A08G080400, Gohir.A07G197200, Gohir.A06G134500, Gohir.A05G354750, Gohir.D05G146200, Gohir.D10G109100, Gohir.A04G054750, Gohir.D12G128800, Gohir.A13G228700, Gohir.D10G208501, Gohir.A12G045100, Gohir.D03G066200, Gohir.D03G039800, Gohir.D05G302000, Gohir.D07G033000, Gohir.D12G044000, Gohir.D09G154100, Gohir.D07G174000, Gohir.A11G099000, Gohir.A11G149550, Gohir.D02G067700, Gohir.A01G054400, Gohir.D05G365800, Gohir.D12G170300,
Gohir.D08G013600, Gohir.D06G065100, Gohir.A10G203500, Gohir.A09G125600, Gohir.D09G047500, Gohir.D10G249500, Gohir.D07G195480, Gohir.D08G215600, Gohir.1Z049674, Gohir.A12G134100, Gohir.A13G035000, Gohir.D02G214900, Gohir.A11G201200, Gohir.D07G179000, Gohir.D12G137700, Gohir.D01G054200, Gohir.A05G247000, Gohir.A07G172300, Gohir.A07G170900, Gohir.D02G110800, Gohir.A05G016100, Gohir.D04G124900, Gohir.A10G024200, Gohir.A02G021100, Gohir.A09G153200,
Gohir.A08G238200, Gohir.A08G058100, Gohir.A13G020100, Gohir.A12G045200, Gohir.A10G008500, Gohir.A07G224500, Gohir.A03G132500, Gohir.A12G268800, Gohir.D08G220400, Gohir.A02G013300, Gohir.A04G115300, Gohir.A08G166000, Gohir.A05G153500, Gohir.D02G136500, Gohir.A10G028900, Gohir.A04G077333, Gohir.D07G231100, Gohir.A03G094900, Gohir.D06G147200, Gohir.A06G098700, Gohir.D03G056700, Gohir.A11G315700, Gohir.A03G215900, Gohir.A10G237700, Gohir.D10G029300,
Gohir.A08G145900, Gohir.A07G159800, Gohir.A10G135900, Gohir.D10G062200, Gohir.D08G067400, Gohir.A11G109900, Gohir.D03G014800, Gohir.D12G241100, Gohir.D11G190900, Gohir.D05G103100, Gohir.1Z049574, Gohir.D11G332900, Gohir.D05G346700, Gohir.D08G266400, Gohir.A02G120500, Gohir.D12G269100, Gohir.D10G125600, Gohir.D01G126500, Gohir.A05G411400, Gohir.A04G085300, Gohir.A05G132400, Gohir.A09G222601, Gohir.D08G012300, Gohir.D11G018700, Gohir.A05G092300,
Gohir.D07G177700, Gohir.D13G021600, Gohir.D04G147500, Gohir.A13G051000, Gohir.D05G024200, Gohir.D02G025300, Gohir.A06G160200, Gohir.D13G213200, Gohir.D02G074900, Gohir.D10G211600, Gohir.D13G092900, Gohir.D06G206900, Gohir.D11G097866, Gohir.A05G103400, Gohir.D06G138600, Gohir.A02G121300, Gohir.D04G092000, Gohir.A05G014800, Gohir.A10G081600, Gohir.D11G003100, Gohir.A07G135700, Gohir.D03G166900, Gohir.D06G041500, Gohir.D06G203000, Gohir.D07G166600,
Gohir.A10G141100, Gohir.A03G205500, Gohir.A07G162600, Gohir.A11G028360, Gohir.D08G166800, Gohir.A05G405400, Gohir.A10G224600, Gohir.A12G106100, Gohir.D11G055500, Gohir.A06G062000, Gohir.D08G030600, Gohir.A10G208300, Gohir.A05G176900, Gohir.A09G167900, Gohir.A04G107700, Gohir.D09G148900, Gohir.D04G031400, Gohir.A02G062000, Gohir.D03G134800, Gohir.D07G110000, Gohir.A08G245350, Gohir.A01G075900, Gohir.D11G296250, Gohir.A09G175700, Gohir.A04G070300,
Gohir.D07G203600, Gohir.A11G127840, Gohir.A10G024350, Gohir.A11G249100, Gohir.D06G130900, Gohir.D02G237500, Gohir.D11G031600, Gohir.D05G298800, Gohir.A13G208800, Gohir.A08G001600

Vesicle trafficking > post-Golgi trafficking > target membrane fusion (199):
Gohir.A01G010600, Gohir.A01G032700, Gohir.A01G085200, Gohir.A01G135200, Gohir.A01G165866, Gohir.A01G215800, Gohir.A02G043600, Gohir.A02G048600, Gohir.A02G058100, Gohir.A02G108700, Gohir.A02G141100, Gohir.A02G177700, Gohir.A03G000045, Gohir.A03G003500, Gohir.A03G109700, Gohir.A03G130800, Gohir.A04G011300, Gohir.A04G055000, Gohir.A04G075100, Gohir.A04G092000, Gohir.A05G011000, Gohir.A05G014200, Gohir.A05G051300, Gohir.A05G138600, Gohir.A05G144600,
Gohir.A05G158100, Gohir.A05G287200, Gohir.A05G330000, Gohir.A05G356050, Gohir.A05G368700, Gohir.A06G032664, Gohir.A06G048200, Gohir.A06G053700, Gohir.A06G126900, Gohir.A06G183100, Gohir.A06G209200, Gohir.A06G210200, Gohir.A07G026100, Gohir.A07G029200, Gohir.A07G069500, Gohir.A07G146500, Gohir.A07G156100, Gohir.A07G160875, Gohir.A07G206500, Gohir.A07G211000, Gohir.A07G225300, Gohir.A08G006000, Gohir.A08G024500, Gohir.A08G046900, Gohir.A08G154700,
Gohir.A08G161800, Gohir.A08G218900, Gohir.A08G251500, Gohir.A09G052400, Gohir.A09G052500, Gohir.A09G074000, Gohir.A09G096700, Gohir.A09G106600, Gohir.A09G133500, Gohir.A09G199800, Gohir.A09G203000, Gohir.A09G224600, Gohir.A09G239600, Gohir.A10G020400, Gohir.A10G028700, Gohir.A10G045100, Gohir.A10G056500, Gohir.A10G122200, Gohir.A10G160800, Gohir.A10G196100, Gohir.A10G228400, Gohir.A10G233800, Gohir.A11G032100, Gohir.A11G043200, Gohir.A11G062200,
Gohir.A11G065400, Gohir.A11G070700, Gohir.A11G079500, Gohir.A11G090600, Gohir.A11G112400, Gohir.A11G128900, Gohir.A11G136600, Gohir.A11G169750, Gohir.A11G205600, Gohir.A11G231200, Gohir.A11G233500, Gohir.A11G271300, Gohir.A12G052800, Gohir.A12G163400, Gohir.A12G180700, Gohir.A12G206800, Gohir.A12G249500, Gohir.A12G258100, Gohir.A13G080500, Gohir.A13G093500, Gohir.A13G102200, Gohir.A13G111350, Gohir.A13G135800, Gohir.A13G167000, Gohir.A13G181200,
Gohir.A13G203800, Gohir.D01G010200, Gohir.D01G023478, Gohir.D01G071500, Gohir.D01G122400, Gohir.D01G153501, Gohir.D01G204600, Gohir.D02G049200, Gohir.D02G063900, Gohir.D02G134500, Gohir.D02G154501, Gohir.D03G002100, Gohir.D03G051600, Gohir.D03G061100, Gohir.D03G092000, Gohir.D03G168900, Gohir.D03G174675, Gohir.D04G046600, Gohir.D04G063466, Gohir.D04G092500, Gohir.D04G114100, Gohir.D04G131200, Gohir.D05G011700, Gohir.D05G015300, Gohir.D05G052800,
Gohir.D05G057800, Gohir.D05G140800, Gohir.D05G146900, Gohir.D05G160800, Gohir.D05G288300, Gohir.D05G376900, Gohir.D06G033200, Gohir.D06G048200, Gohir.D06G052800, Gohir.D06G131800, Gohir.D06G189800, Gohir.D06G210800, Gohir.D06G211800, Gohir.D07G030000, Gohir.D07G033200, Gohir.D07G073900, Gohir.D07G152600, Gohir.D07G162400, Gohir.D07G212900, Gohir.D07G217000, Gohir.D07G232500, Gohir.D08G016300, Gohir.D08G035000, Gohir.D08G057300, Gohir.D08G175200,
Gohir.D08G181800, Gohir.D08G236000, Gohir.D08G273000, Gohir.D09G052966, Gohir.D09G073600, Gohir.D09G096500, Gohir.D09G103300, Gohir.D09G129700, Gohir.D09G194100, Gohir.D09G197100, Gohir.D09G226400, Gohir.D09G240500, Gohir.D10G021200, Gohir.D10G029100, Gohir.D10G046400, Gohir.D10G058400, Gohir.D10G085500, Gohir.D10G143800, Gohir.D10G242400, Gohir.D10G246100, Gohir.D11G035500, Gohir.D11G046700, Gohir.D11G066000, Gohir.D11G069700, Gohir.D11G074600,
Gohir.D11G084200, Gohir.D11G095100, Gohir.D11G117500, Gohir.D11G134700, Gohir.D11G142900, Gohir.D11G218000, Gohir.D11G242600, Gohir.D11G244700, Gohir.D11G281500, Gohir.D12G140801, Gohir.D12G166400, Gohir.D12G183175, Gohir.D12G183400, Gohir.D12G209300, Gohir.D12G250300, Gohir.D12G259400, Gohir.D13G080300, Gohir.D13G087400, Gohir.D13G105501, Gohir.D13G113900, Gohir.D13G140200, Gohir.D13G170500, Gohir.D13G189000, Gohir.D13G209100

Identifier: 22.3
Parent bin: Vesicle trafficking
Child terms with annotated genes: Vesicle trafficking > post-Golgi trafficking > clathrin coated vesicle (CCV) machinery (174); Vesicle trafficking > post-Golgi trafficking > coat protein recruiting (110); Vesicle trafficking > post-Golgi trafficking > vacuolar protein sorting (41); Vesicle trafficking > post-Golgi trafficking > vesicle tethering (410); Vesicle trafficking > post-Golgi trafficking > target membrane fusion (199)
